Carbohydrates and related molecules in Desulfosporosinus acidiphilus SJ4
Subsystem of EMBL GEMs Desulfosporosinus acidiphilus SJ4, a genome-scale metabolic model of Desulfosporosinus acidiphilus SJ4. It holds 4 reactions and 4 genes.
The model file names no subsystems; reactions are grouped by the subsystem or pathway that their identifiers have in BiGG, VMH, KEGG or MetaCyc, so a group may be only a fragment of its pathway.

1. Glyoxalate carboligase (GLXCBL), EC 4.1.1.47
   2 Glyoxylate + H+ → CO2 + 2 Hydroxy 3 oxopropanoate  (cytosol)

2. 2 hydroxy 3 oxopropionate reductase  NAD (HOXPRx), EC 1.1.1, 1.1.1.60
   (R)-Glycerate + NAD+ ⇌ H+ + NADH + 2 Hydroxy 3 oxopropanoate  (cytosol)
   Genes: WP_014827263.1

3. Methyl cis aconitase (MCA)
   2-Methylcitrate ⇌ Methylisocitrate  (cytosol)

4. Succinate dehydrogenase (SUCD5_BS)
   FADH2 [cytosol] + 2 H+ [extracellular space] + Menaquinone 7 [cytosol] → FAD [cytosol] + 2 H+ [cytosol] + Menaquinol 7 [cytosol]
   Genes: WP_014825232.1 and WP_014825233.1 and WP_014825234.1

Genes: WP_014827263.1, WP_014825232.1, WP_014825233.1, WP_014825234.1